One subsystem of AGORA2 Corynebacterium ulcerans BR AD22, a genome-scale metabolic model of Corynebacterium ulcerans BR AD22, version 2.01: 16 reactions and 17 genes.

1. N-acetylneuraminate synthase, EC 2.5.1.56, 4.1.3.19
   N-acetyl-D-mannosamine + H2O + Phosphoenolpyruvate → N-acetylneuraminate + phosphate  (cytosol)
   Genes: WP_013911599.1

2. Hexosaminidase, EC 3.2.1.52
   N,N-diacetylchitobiose + H2O ⇌ 2 N-acetyl-D-glucosamine  (cytosol)
   Genes: CULC22_RS10985

3. N-Acetyl-D-Mannosamine Kinase, EC 2.7.1.60
   N-acetyl-D-mannosamine + ATP → N-acetyl-D-mannosamine 6-phosphate(2-) + ADP + H+  (cytosol)
   Genes: CULC22_RS11650

4. N-Acetylneuraminate 9-Phosphate Pyruvate-Lyase (Pyruvate-Phosphorylating), EC 2.5.1.57
   N-acetyl-D-mannosamine 6-phosphate(2-) + H2O + Phosphoenolpyruvate → N-Acetylneuraminate 9-phosphate + phosphate  (cytosol)
   Genes: WP_013911599.1

5. N-acetylmannosamine 6-phosphate epimerase, EC 5.1.3.9
   N-acetyl-D-mannosamine 6-phosphate(2-) ⇌ N-acetyl-D-glucosamine 6-phosphate(2-)  (cytosol)
   Genes: CULC22_RS11645 or WP_031269787.1

6. N-Acetylglucosamine-6-Phosphate Deacetylase, EC 3.5.1.25
   N-acetyl-D-glucosamine 6-phosphate(2-) + H2O → Acetate + D-Glucosamine 6-phosphate  (cytosol)
   Genes: CULC22_RS11640 or WP_013912634.1

7. Glucosamine-6-Phosphate Deaminase, EC 3.5.99.6
   D-Glucosamine 6-phosphate + H2O → D-Fructose 6-phosphate + Ammonium  (cytosol)
   Genes: WP_013912633.1 or CULC22_RS11635

8. Glutamine-Fructose-6-Phosphate Transaminase, EC 2.6.1.16
   D-Fructose 6-phosphate + L-glutamine → D-Glucosamine 6-phosphate + L-glutamate  (cytosol)
   Genes: 945712.3.1663.peg

9. N-Acetyl-D-mannosamine 6-phosphate hydrolase
   N-acetyl-D-mannosamine + phosphate ⇌ N-acetyl-D-mannosamine 6-phosphate(2-) + H2O  (cytosol)
   Genes: WP_013912325.1

10. UDPglucosamine 4-epimerase
   UDP-glucosamine ⇌ UDP-galactosamine  (cytosol)
   Genes: CULC22_RS06740

11. UDP-N-Acetylglucosamine Diphosphorylase, EC 2.7.7.23
   N-Acetyl-D-glucosamine 1-phosphate + H+ + UTP → Diphosphate + UDP-N-acetyl-alpha-D-glucosamine(2-)  (cytosol)
   Genes: 945712.3.789_5_4.peg

12. UDP-N-acetylglucosamine 2-epimerase, EC 5.1.3.14
   UDP-N-acetyl-alpha-D-glucosamine(2-) ⇌ UDP-N-acetyl-D-mannosamine  (cytosol)

13. beta-1,4-N-acetylmannosaminyltransferase, EC 2.4.1.187
   UDP-N-acetyl-D-mannosamine + Undecaprenyl diphospho N-acetyl-glucosamine ⇌ N-Acetyl-beta-D-mannosaminyl-1,4-N-acetyl-D- glucosaminyldiphosphoundecaprenol + H+ + UDP  (cytosol)

14. UDP-N-Acetylglucosamine 4-Epimerase, EC 5.1.3.7
   UDP-N-acetyl-alpha-D-glucosamine(2-) ⇌ UDP-N-acetyl-D-galactosamine(2-)  (cytosol)
   Genes: CULC22_RS06740

15. UDP-N-acetylglucosamine 1-carboxyvinyltransferase (EC 2.5.1.7)
   Phosphoenolpyruvate + UDP-N-acetyl-alpha-D-glucosamine(2-) ⇌ phosphate + UDP-N-acetyl-3-O-(1-carboxyvinyl)-D-glucosamine  (cytosol)
   Genes: WP_013912214.1 or CULC22_RS09480

16. UDPgalactopyranose mutase, EC 5.4.99.9
   UDP-D-galactose(2-) → UDP-D-galacto-1,4-furanose  (cytosol)
   Genes: CULC22_RS11155 or WP_029975167.1

Genes: WP_013911599.1, CULC22_RS11640, WP_013912634.1, CULC22_RS10985, CULC22_RS11645, WP_031269787.1, CULC22_RS11650, WP_013912325.1, CULC22_RS06740, WP_013912633.1, CULC22_RS11635, 945712.3.1663.peg, WP_013912214.1, CULC22_RS09480, 945712.3.789_5_4.peg, CULC22_RS11155, WP_029975167.1

Subsystem: Aminosugar metabolism